Organism: Cucumis sativus L.
Source: MapMan bin assignment (PLAZA 5.0)

Genes assigned to this bin (1):
- CsaV3_6G041770

MapMan bin: Protein biosynthesis > organelle machinery > mitochondrial ribosome > large ribosomal subunit proteome > component mtRPL17
Identifier: 17.7.1.1.16
Parent bin: Protein biosynthesis > organelle machinery > mitochondrial ribosome > large ribosomal subunit proteome
